# Trim45
Organism: Mus musculus (translated from human by orthology)
Identifier: Q6PFY8
Protein name: E3 ubiquitin-protein ligase TRIM45

Regulation collected from pathway and interaction resources:
- Binding partners, no direction known: Aarsd1 [HINT, HuRI; PMID 33961781]; Gabarapl2 [HINT, HuRI; PMID 20562859]; Gm27029 [HINT, HuRI; PMID 33961781]